Organism: Arabidopsis thaliana
Source: MapMan bin assignment (MapMan store resource 532)

Genes assigned to this bin (1):
- CRR2 (Tetratricopeptide repeat (TPR)-like superfamily protein)

MapMan bin: RNA processing > organelle machinery > RNA modification > C-to-U RNA editing > PPR-type RNA editing factor activities > RNA editing factor (CRR2)
Identifier: 16.6.2.2.4.62
Parent bin: RNA processing > organelle machinery > RNA modification > C-to-U RNA editing > PPR-type RNA editing factor activities
